Pathway: DNA replication - Bacillus nitratireducens
KEGG pathway bnt03030
Organism: Bacillus nitratireducens (Prokaryotes > Bacteria > Bacilli > Bacillus)
Derived from the reference map by orthology, which does not show that the pathway is active here.
Class: Genetic Information Processing > Replication and repair

Genes
- GSN03_17010: 3'-5' exonuclease [K02342; EC 2.7.7.7]
- dnaE (GSN03_21880): DNA polymerase III subunit alpha [K02337; EC 2.7.7.7]
- GSN03_18020: PolC-type DNA polymerase III [K03763; EC 2.7.7.7]
- dnaX (GSN03_00125): DNA polymerase III subunit gamma/tau [K02343; EC 2.7.7.7]
- holB (GSN03_00190): DNA polymerase III subunit delta' [K02341; EC 2.7.7.7]
- holA (GSN03_20585): DNA polymerase III subunit delta [K02340; EC 2.7.7.7]
- dnaN (GSN03_00010): DNA polymerase III subunit beta [K02338; EC 2.7.7.7]
- dnaN (GSN03_12870): DNA polymerase III subunit beta [K02338; EC 2.7.7.7]
- dnaB (GSN03_26200): replicative DNA helicase [K02314; EC 5.6.2.3]
- dnaG (GSN03_20445): DNA primase [K02316; EC 2.7.7.101]
- GSN03_10545: single-stranded DNA-binding protein [K03111]
- ssb (GSN03_26225): single-stranded DNA-binding protein [K03111]
- GSN03_08085: reverse transcriptase-like protein [K03469; EC 3.1.26.4]
- GSN03_08100: reverse transcriptase-like protein [K03469; EC 3.1.26.4]
- GSN03_18115: ribonuclease HII [K03470; EC 3.1.26.4]
- rnhC (GSN03_21640): ribonuclease HIII [K03471; EC 3.1.26.4]
- polA (GSN03_21795): DNA polymerase I [K02335; EC 2.7.7.7]
- ligA (GSN03_01685): NAD-dependent DNA ligase LigA [K01972; EC 6.5.1.2]
